Organism: Photorhabdus hindustanensis. Proteins placed by automatic annotation (unreviewed entries).

Sub-pathway: sn-glycerol 3-phosphate from glycerol
Step 1 of 1: glycerol kinase (EC 2.7.1.30). Genes: glpK (C6H66_14310, A0A2S8PZY0)
  glycerol + ATP = sn-glycerol 3-phosphate + ADP + H(+) [RHEA:21644]

Pathway: glycerol degradation via glycerol kinase pathway (polyol metabolism) in Photorhabdus hindustanensis.
